CRISPR-Cas system in Thermosynechococcus vestitus BP-1

Genome GCF_000011345.1 (Cyanobacteriota); 1 of 46 orthologous groups present.

- Cas2, CRISPR/Cas system-associated endoribonuclease Cas2 (COG1343): TLL_RS12920 (WP_269441376.1, 117 aa)
Not found in this genome: Cas3 (COG1203), Csm5 (COG1332), Cmr4 (COG1336), Csm3 (COG1337), Cas10 (COG1353), Cmr1 (COG1367), Csm2 (COG1421), Cas4 (COG1468), Csx1 (COG1517), Cas1 (COG1518), Csm4 (COG1567), Cas6 (COG1583), Cmr6 (COG1604), Cas5 (COG1688), Cmr3 (COG1769), Cas7 (COG1857), Cas3 (COG2254), Cmr5 (COG3337), Csa3 (COG3415), Cas9 (COG3513), Cas7 (COG3649), Csm6 (COG4006), Cas4 (COG4343), Cas6a (COG5551), Cas10d (COG5930), Cas12a (COG5931), Cas3f (COG5932), Cas5f (COG5933), Cas6e (COG5934), Cas6f (COG5935), Cas7f (COG5936), Cas8a4 (COG5937), Cas8b1 (COG5938), Cas8b2 (COG5939), Cas8b3 (COG5940), Cas8c (COG5941), Cas8e (COG5942), Cas8f (COG5943), Cas8g1 (COG5944), Csb1gr7 (COG5945), Csb5gr5 (COG5946), Csc1gr5 (COG5947), Csc2gr7 (COG5948), Cse2gr11 (COG5949), Csx10gr5 (COG5950)
